# Protein translocation > mitochondrion > outer mitochondrion membrane SAM insertion system > component SAM/Tob55

Organism: Marchantia polymorpha
Source: MapMan bin assignment (PLAZA 5.0)

Genes assigned to this bin (1):
- Mapoly0004s0190

Identifier: 23.2.2.1
Parent bin: Protein translocation > mitochondrion > outer mitochondrion membrane SAM insertion system
